L-histidine biosynthesis in Pseudosulfitobacter pseudonitzschiae

Class: Amino-acid biosynthesis. Proteins placed by automatic annotation (unreviewed entries).

Sub-pathway: L-histidine from 5-phospho-alpha-D-ribose 1-diphosphate
Step 1 of 9: ATP phosphoribosyltransferase (EC 2.4.2.17). Genes: SUH3_17075 (A0A073J2R2), hisG (SULPSESMR1_00324, A0A221JWQ0)
  1-(5-phospho-beta-D-ribosyl)-ATP + diphosphate = 5-phospho-alpha-D-ribose 1-diphosphate + ATP [RHEA:18473]
Step 2 of 9: phosphoribosyl-ATP diphosphatase (EC 3.6.1.31). Genes: hisE (SUH3_03655, A0A073J8T4), hisE (SULPSESMR1_01977, A0A221K1J7)
  1-(5-phospho-beta-D-ribosyl)-ATP + H2O = 1-(5-phospho-beta-D-ribosyl)-5'-AMP + diphosphate + H(+) [RHEA:22828]
Step 3 of 9: phosphoribosyl-AMP cyclohydrolase (EC 3.5.4.19); phosphoribosyl-ATP diphosphatase (EC 3.6.1.31). Genes: hisI (SUH3_05050, A0A073IZA5), hisI (SULPSESMR1_01669, A0A221K0F0)
  1-(5-phospho-beta-D-ribosyl)-5'-AMP + H2O = 1-(5-phospho-beta-D-ribosyl)-5-[(5-phospho-beta-D-ribosylamino)methylideneamino]imidazole-4-carboxamide [RHEA:20049]
  1-(5-phospho-beta-D-ribosyl)-ATP + H2O = 1-(5-phospho-beta-D-ribosyl)-5'-AMP + diphosphate + H(+) [RHEA:22828]
Step 4 of 9: 1-(5-phosphoribosyl)-5-[(5-phosphoribosylamino)methylideneamino]imidazole-4-carboxamide isomerase (EC 5.3.1.16). Genes: hisA (SUH3_03640, A0A073J661), hisA (SULPSESMR1_01975, A0A221K1C8)
  1-(5-phospho-beta-D-ribosyl)-5-[(5-phospho-beta-D-ribosylamino)methylideneamino]imidazole-4-carboxamide = 5-[(5-phospho-1-deoxy-D-ribulos-1-ylimino)methylamino]-1-(5-phospho-beta-D-ribosyl)imidazole-4-carboxamide [RHEA:15469]
Step 5 of 9: imidazole glycerol-phosphate synthase (EC 4.3.2.10). Genes: hisF (SUH3_03650, A0A073J8H8), hisF (SULPSESMR1_01976, A0A221K194)
  5-[(5-phospho-1-deoxy-D-ribulos-1-ylimino)methylamino]-1-(5-phospho-beta-D-ribosyl)imidazole-4-carboxamide + L-glutamine = D-erythro-1-(imidazol-4-yl)glycerol 3-phosphate + 5-amino-1-(5-phospho-beta-D-ribosyl)imidazole-4-carboxamide + L-glutamate + H(+) [RHEA:24793]
Step 5 of 9: imidazole glycerol-phosphate synthase (EC 4.3.2.10); glutaminase (EC 3.5.1.2). Genes: hisH (SUH3_03610, A0A073JK61), hisH (SULPSESMR1_01972, A0A221K1A6)
  5-[(5-phospho-1-deoxy-D-ribulos-1-ylimino)methylamino]-1-(5-phospho-beta-D-ribosyl)imidazole-4-carboxamide + L-glutamine = D-erythro-1-(imidazol-4-yl)glycerol 3-phosphate + 5-amino-1-(5-phospho-beta-D-ribosyl)imidazole-4-carboxamide + L-glutamate + H(+) [RHEA:24793]
  L-glutamine + H2O = L-glutamate + NH4(+) [RHEA:15889]
Step 6 of 9: imidazoleglycerol-phosphate dehydratase (EC 4.2.1.19). Genes: hisB (SUH3_03605, A0A073J8S7), hisB (SULPSESMR1_01971, A0A221K1S2)
  D-erythro-1-(imidazol-4-yl)glycerol 3-phosphate = 3-(imidazol-4-yl)-2-oxopropyl phosphate + H2O [RHEA:11040]
Step 7 of 9: histidinol-phosphate transaminase (EC 2.6.1.9). Genes: hisC (SUH3_15000, A0A073J239), hisC (SUH3_15665, A0A073J4P9), hisC (SULPSESMR1_02432, A0A221K2L9)
  L-histidinol phosphate + 2-oxoglutarate = 3-(imidazol-4-yl)-2-oxopropyl phosphate + L-glutamate [RHEA:23744]
Step 8 of 9: histidinol-phosphatase (EC 3.1.3.15). Genes: SUH3_13380 (A0A073J178)
  L-histidinol phosphate + H2O = L-histidinol + phosphate [RHEA:14465]
Step 9 of 9: histidinol dehydrogenase (EC 1.1.1.23). Genes: hisD (SUH3_16590, A0A073IZU2), hisD (SULPSESMR1_00224, A0A221JWP6)
  L-histidinol + 2 NAD(+) + H2O = L-histidine + 2 NADH + 3 H(+) [RHEA:20641]
